A KEGG organism pathway
Organism: Variovorax boronicumulans (Prokaryotes > Bacteria > Betaproteobacteria > Variovorax)
Projected from a reference pathway through KEGG orthologs, so not all of it need apply to this organism.

## Reaction sequence 1
1. L-Glutamate => L-Glutamyl 5-phosphate. ATP + L-Glutamate <=> ADP + L-Glutamyl 5-phosphate (R00239, EC 2.7.2.11). Catalysed by glutamate 5-kinase: CKY39_07010.
2. L-Glutamyl 5-phosphate => L-Glutamate 5-semialdehyde. L-Glutamate 5-semialdehyde + Orthophosphate + NADP+ <=> L-Glutamyl 5-phosphate + NADPH + H+ (R03313, EC 1.2.1.41). Catalysed by glutamate-5-semialdehyde dehydrogenase: CKY39_02425.
3. L-Glutamate 5-semialdehyde <=> (S)-1-Pyrroline-5-carboxylate. L-Glutamate 5-semialdehyde <=> (S)-1-Pyrroline-5-carboxylate + H2O (R03314). Non-enzymatic.
4. (S)-1-Pyrroline-5-carboxylate <=> L-Proline. L-Proline + NADP+ <=> (S)-1-Pyrroline-5-carboxylate + NADPH + H+ (R01251, EC 1.5.1.2). Catalysed by pyrroline-5-carboxylate reductase: CKY39_31520.

## Reaction sequence 2
1. L-Proline => (S)-1-Pyrroline-5-carboxylate. L-Proline + Quinone <=> (S)-1-Pyrroline-5-carboxylate + Hydroquinone (R01253, EC 1.5.5.2). Catalysed by RHH-type transcriptional regulator, proline utilization regulon repressor / proline dehydrogenase / delta 1-pyrroline-5-carboxylate dehydrogenase: putA (CKY39_05105).
2. (S)-1-Pyrroline-5-carboxylate <=> L-Glutamate 5-semialdehyde. L-Glutamate 5-semialdehyde <=> (S)-1-Pyrroline-5-carboxylate + H2O (R03314). Non-enzymatic.
3. L-Glutamate 5-semialdehyde => L-Glutamate. L-Glutamate 5-semialdehyde + NADP+ + H2O <=> L-Glutamate + NADPH + H+ (R13148, EC 1.2.1.88). Catalysed by RHH-type transcriptional regulator, proline utilization regulon repressor / proline dehydrogenase / delta 1-pyrroline-5-carboxylate dehydrogenase: putA.

## Reaction sequence 3 (genes listed for only part of it)
1. L-Arginine => Agmatine. L-Arginine <=> Agmatine + CO2 (R00566, EC 4.1.1.19). Catalysed by arginine decarboxylase: CKY39_18035.
2. Agmatine => Putrescine. Reaction R01157. No gene is listed for this step.
3. New starting compound: S-Adenosyl-L-methionine => S-Adenosylmethioninamine. S-Adenosyl-L-methionine + H+ <=> S-Adenosylmethioninamine + CO2 (R00178, EC 4.1.1.50). Catalysed by S-adenosylmethionine decarboxylase: CKY39_32780.
4. S-Adenosylmethioninamine + Putrescine => Spermidine. S-Adenosylmethioninamine + Putrescine <=> 5'-Methylthioadenosine + Spermidine (R01920, EC 2.5.1.16). Catalysed by spermidine synthase: CKY39_32855.

## Further reactions
- N4-Acetylaminobutanal => 4-Acetamidobutanoate. N4-Acetylaminobutanal + NAD+ + H2O <=> 4-Acetamidobutanoate + NADH + H+ (R05050, EC 1.2.1.3). Catalysed by aldehyde dehydrogenase (NAD+): CKY39_08950, CKY39_11215, CKY39_19255.
- (S)-1-Pyrroline-5-carboxylate <=> L-Proline. L-Proline + NAD+ <=> (S)-1-Pyrroline-5-carboxylate + NADH + H+ (R01248, EC 1.5.1.2). Catalysed by pyrroline-5-carboxylate reductase: CKY39_31520.
- L-Arginine => L-Ornithine. L-Arginine + H2O <=> L-Ornithine + Urea (R00551, EC 3.5.3.1). Catalysed by arginase: rocF (CKY39_29725).
- 4-Guanidinobutanamide => 4-Guanidinobutanoate. 4-Guanidinobutanamide + H2O <=> 4-Guanidinobutanoate + Ammonia (R03180, EC 3.5.1.4). Catalysed by amidase: amiE (CKY39_00745), CKY39_02500, CKY39_04095, CKY39_06870, CKY39_10800, CKY39_27750, CKY39_28310.
- Agmatine => N-Carbamoylputrescine. Agmatine + H2O <=> N-Carbamoylputrescine + Ammonia (R01416, EC 3.5.3.12). Catalysed by agmatine deiminase: CKY39_13225, CKY39_13235.
- 4-Aminobutyraldehyde => 4-Aminobutanoate. 4-Aminobutyraldehyde + NADP+ + H2O <=> 4-Aminobutanoate + NADPH + H+ (R01986, EC 1.2.1.3). Catalysed by aldehyde dehydrogenase (NAD+): CKY39_08950, CKY39_11215, CKY39_19255.
- 4-Aminobutyraldehyde => 4-Aminobutanoate. 4-Aminobutyraldehyde + NAD+ + H2O <=> 4-Aminobutanoate + NADH + H+ (R02549, EC 1.2.1.3). Catalysed by aldehyde dehydrogenase (NAD+): CKY39_08950, CKY39_11215, CKY39_19255.
- Putrescine => 4-Aminobutyraldehyde. Putrescine + Pyruvate <=> 4-Aminobutyraldehyde + L-Alanine (R08714, EC 2.6.1.113). Catalysed by putrescine---pyruvate transaminase: CKY39_02520.
- Creatinine <=> Creatine. Creatinine + H2O <=> Creatine (R01884, EC 3.5.2.10). Catalysed by creatinine amidohydrolase: CKY39_03675, CKY39_10760, CKY39_32155.
- Creatinine => N-Methylhydantoin. Creatinine + H2O <=> N-Methylhydantoin + Ammonia (R02922, EC 3.5.4.21). Catalysed by cytosine/creatinine deaminase: CKY39_10765, CKY39_17810, CKY39_32200.
- L-Glutamate 5-semialdehyde => L-Glutamate. L-Glutamate 5-semialdehyde + NAD+ + H2O <=> L-Glutamate + NADH + H+ (R00245, EC 1.2.1.88). Catalysed by RHH-type transcriptional regulator, proline utilization regulon repressor / proline dehydrogenase / delta 1-pyrroline-5-carboxylate dehydrogenase: putA.
- (S)-1-Pyrroline-5-carboxylate => L-Glutamate. (S)-1-Pyrroline-5-carboxylate + NAD+ + 2 H2O <=> L-Glutamate + NADH + H+ (R00707, EC 1.2.1.88). Catalysed by RHH-type transcriptional regulator, proline utilization regulon repressor / proline dehydrogenase / delta 1-pyrroline-5-carboxylate dehydrogenase: putA.
- L-Proline => Hydroxyproline. L-Proline + 2-Oxoglutarate + Oxygen <=> Hydroxyproline + Succinate + CO2 (R01252, EC 1.14.11.2). Catalysed by prolyl 4-hydroxylase: CKY39_26355.
- L-1-Pyrroline-3-hydroxy-5-carboxylate => Hydroxyproline. Hydroxyproline + NAD+ <=> L-1-Pyrroline-3-hydroxy-5-carboxylate + NADH + H+ (R03291, EC 1.5.1.2). Catalysed by pyrroline-5-carboxylate reductase: CKY39_31520.
- L-1-Pyrroline-3-hydroxy-5-carboxylate => Hydroxyproline. Hydroxyproline + NADP+ <=> L-1-Pyrroline-3-hydroxy-5-carboxylate + NADPH + H+ (R03293, EC 1.5.1.2). Catalysed by pyrroline-5-carboxylate reductase: CKY39_31520.
- L-4-Hydroxyglutamate semialdehyde => L-erythro-4-Hydroxyglutamate. L-erythro-4-Hydroxyglutamate + NADH + H+ <=> L-4-Hydroxyglutamate semialdehyde + NAD+ + H2O (R05051, EC 1.2.1.88). Catalysed by RHH-type transcriptional regulator, proline utilization regulon repressor / proline dehydrogenase / delta 1-pyrroline-5-carboxylate dehydrogenase: putA.
- L-erythro-4-Hydroxyglutamate => (4R)-4-Hydroxy-2-oxoglutarate. L-erythro-4-Hydroxyglutamate + 2-Oxoglutarate <=> (4R)-4-Hydroxy-2-oxoglutarate + L-Glutamate (R05052, EC 2.6.1.1). Catalysed by aspartate aminotransferase: CKY39_01775, CKY39_10345, CKY39_21670.
- L-erythro-4-Hydroxyglutamate => (4R)-4-Hydroxy-2-oxoglutarate. D-Aspartate + (4R)-4-Hydroxy-2-oxoglutarate <=> Oxaloacetate + L-erythro-4-Hydroxyglutamate (R05053, EC 2.6.1.21). Catalysed by D-alanine transaminase: CKY39_30005.
- L-1-Pyrroline-3-hydroxy-5-carboxylate => L-erythro-4-Hydroxyglutamate. L-1-Pyrroline-3-hydroxy-5-carboxylate + NAD+ + 2 H2O <=> L-erythro-4-Hydroxyglutamate + NADH + H+ (R04444, EC 1.2.1.88). Catalysed by RHH-type transcriptional regulator, proline utilization regulon repressor / proline dehydrogenase / delta 1-pyrroline-5-carboxylate dehydrogenase: putA.
- L-1-Pyrroline-3-hydroxy-5-carboxylate => L-erythro-4-Hydroxyglutamate. L-1-Pyrroline-3-hydroxy-5-carboxylate + NADP+ + 2 H2O <=> L-erythro-4-Hydroxyglutamate + NADPH + H+ (R04445, EC 1.2.1.88). Catalysed by RHH-type transcriptional regulator, proline utilization regulon repressor / proline dehydrogenase / delta 1-pyrroline-5-carboxylate dehydrogenase: putA.
- L-Ornithine <=> L-Proline. L-Ornithine <=> L-Proline + Ammonia (R00671, EC 4.3.1.12). Catalysed by ornithine cyclodeaminase: CKY39_29200.
- Peptide => L-Proline. Peptide + H2O <=> L-Proline + Peptide (R00135, EC 3.4.11.5). Catalysed by proline iminopeptidase: CKY39_11350.

Name of this pathway: Arginine and proline metabolism - Variovorax boronicumulans
KEGG pathway vbo00330
Class: Metabolism > Amino acid metabolism

## Modules complete in this genome
- Proline biosynthesis, glutamate => proline (M00015)
- Proline degradation, proline => glutamate (M00970)
